Organism: Beta vulgaris subsp. vulgaris
Source: MapMan bin assignment (MapMan store resource 534)

Genes assigned to this bin (2):
- bv5_123080_qxum
- bv1_018540_cxjs

MapMan bin: Vesicle trafficking > anterograde trafficking > Coat protein II (COPII) coatomer machinery > coat protein recruiting > Sar1-GTPase-regulating protein (Sec16)
Identifier: 22.1.1.2.3
Parent bin: Vesicle trafficking > anterograde trafficking > Coat protein II (COPII) coatomer machinery > coat protein recruiting
